beta-Lactam resistance - Pelotomaculum thermopropionicum
KEGG pathway pth01501
Organism: Pelotomaculum thermopropionicum (Prokaryotes > Bacteria > Clostridia > Pelotomaculum)
Genes are placed on KEGG's reference pathway by orthology. The organism may not use every step.
Class: Human Diseases > Drug resistance: antimicrobial

The beta-lactam antibiotics are the most widely used group of antibiotics, which exert their effect by interfering with the structural crosslinking of peptidoglycans in bacterial cell walls. Over the past decades, a rapid increase in the number of beta-lactam-resistant clinical isolates is observed. Bacterial resistance to beta-lactam antibiotics can be achieved by any of the following strategies: producing inactivating enzymes called beta-lactamases, altering the beta-lactam targets of penicillin-binding proteins (PBPs), reducing transport of beta-lactams into the periplasmic space via changes in porins, and using the mechanisms for exclusion of beta-lactams by way of efflux pumps. Resistance may result from intrinsic properties of organisms, through gene mutations, and through plasmid- and transposon-specified genes.

## Interactions and regulation (reference wiring, genes placed by orthology)
- beta-Lactam antibiotics inhibits MrcB, FtsI and the complex of AcrB + AcrA/PTH_2786 [acrA].

## Genes
- PTH_2281: beta-glucosidase-related glycosidases and D-alanyl-D-alanine dipeptidase [K01207; EC 3.2.1.52]
- AcrA (PTH_2682): membrane-fusion protein [K03585]
- PTH_2786: hypothetical membrane protein [K03585]
- AcrB (PTH_0938): cation/multidrug efflux pump [K18138]
- AcrB (PTH_2681): cation/multidrug efflux pump [K18138]
- MrcB (PTH_1935): membrane carboxypeptidase [K05366; EC 2.4.99.28, 3.4.16.4]
- FtsI (PTH_0820): cell division protein [K05515; EC 3.4.16.4]
- FtsI (PTH_1070): cell division protein [K05515; EC 3.4.16.4]
